Organism: Streptomyces vietnamensis. Proteins placed by automatic annotation (unreviewed entries).

Sub-pathway: CoA from (R)-pantothenate
Step 1 of 5: pantothenate kinase (EC 2.7.1.33). Genes: coaX (SVTN_16810, A0A0B5HUW2)
  (R)-pantothenate + ATP = (R)-4'-phosphopantothenate + ADP + H(+) [RHEA:16373]
Step 3 of 5: phosphopantothenoylcysteine decarboxylase (EC 4.1.1.36); phosphopantothenate--cysteine ligase (CTP) (EC 6.3.2.5). Genes: coaBC (SVTN_06740, A0A0B5I7C6)
  N-[(R)-4-phosphopantothenoyl]-L-cysteine + H(+) = (R)-4'-phosphopantetheine + CO2 [RHEA:16793]
  (R)-4'-phosphopantothenate + L-cysteine + CTP = N-[(R)-4-phosphopantothenoyl]-L-cysteine + CMP + diphosphate + H(+) [RHEA:19397]
Step 4 of 5: pantetheine-phosphate adenylyltransferase (EC 2.7.7.3). Genes: coaD (SVTN_27050, A0A0B5ICT2)
  (R)-4'-phosphopantetheine + ATP + H(+) = 3'-dephospho-CoA + diphosphate [RHEA:19801]
Step 5 of 5: dephospho-CoA kinase (EC 2.7.1.24). Genes: coaE (SVTN_09565, A0A0B5I2F3)
  3'-dephospho-CoA + ATP = ADP + CoA + H(+) [RHEA:18245]

Pathway: coenzyme A biosynthesis (cofactor biosynthesis) in Streptomyces vietnamensis.
